L-tyrosine biosynthesis in Sporisorium reilianum SRZ2

Class: Amino-acid biosynthesis. Proteins placed by automatic annotation (unreviewed entries).

Sub-pathway: (4-hydroxyphenyl)pyruvate from prephenate (NADP(+) route)
Step 1 of 1: prephenate dehydrogenase (NADP(+)) (EC 1.3.1.13). Genes: sr15063 (E6ZNC9)
  prephenate + NADP(+) = 3-(4-hydroxyphenyl)pyruvate + CO2 + NADPH [RHEA:21640]
